glycerol degradation I

Organism: Solanum tuberosum
Source: PotatoCyc table of 20230103 (computationally predicted pathway/genome database)

Steps:
1. glycerol [out] => glycerol [in] (TRANS-RXN-131; location: inner membrane (sensu Gram-negative Bacteria))
   no enzyme is linked to this step in the database
2. glycerol + ATP => H+ + sn-glycerol 3-phosphate + ADP (EC 2.7.1.30; GLYCEROL-KIN-RXN)
   enzyme: glycerol kinase, encoded by Soltu.DM.03G031710
3. an electron-transfer quinone + sn-glycerol 3-phosphate [in] => an electron-transfer quinol + glycerone phosphate [in] (EC 1.1.5.3; RXN-15745; location: inner membrane (sensu Gram-negative Bacteria))
   enzyme: glycerol-3-phosphate dehydrogenase, encoded by Soltu.DM.11G004350

Genes (2): Soltu.DM.03G031710, Soltu.DM.11G004350

Identifier: PWY-4261
Pathway class: Glycerol Degradation
Linked pathways: glycerone phosphate -> gluconeogenesis I -> Glycolysis
Evidence in the reference record: experimental

Summary (from the reference record of this pathway):
In higher plants, the primary seed storage reserve is triacylglycerol. During seed germination, triacylglycerol is broken down to fatty acids and glycerol. Fatty acids are converted to sucrose via glyoxylate cycle to support seedling growth. Radio tracer experiments have also demonstrated that glycerol can be converted to sucrose as well. The contribution of carbon stored as glycerol is relatively small, being estimated of 5% of the total carbon. Two possible routes of glycerol catabolism have been proposed. In the first pathway, glycerol is phosphorylated to glycerol-3-phosphate by glycerol kinase, and then converted to dihydroxyacetone phosphate by glycerol-3-phosphate dehydrogenase. In the second pathway, glycerol is coverted to dihydroxyacetone by NAD-dependent glycerol dehydrogenase, and then phosphorylated to dihydroxyacetone phosphate by dihydroxyacetone kinase. The assertion of the first pathway, not the second pathway, in plants is supported by the following evidence: glycerol kinase and glycerol-3-phosphate dehydrogenase activities are detected in germinating seeds, whereas NAD-dependent glycerol dehydrogenase activity is not; the highest expression of the glycerol kinase and the FAD-dependent glycerol-3-phosphate dehydrogenase genes are detected during seed germination; the glycerol kinase mutant, gli1, of Arabidopsis is disrupted in glycerol catabolism and accumulates glycerol. It is worth noting that, in addition to the mitochondrial FAD-dependent glycerol-3-phosphate dehydrogenase, plants also have cytosolic and plastidial NAD-dependent glycerol-3-phosphate dehydrogenase that can convert glycerol-3-phosphate to dihydroxyacetone phosphate. But the NAD-dependent glycerol-3-phosphate dehydrogenase is unlikely to be involved in glycerol degradation since the equilibrium constant favors the synthesis of glycerol-3-phosphate. The product of glycerol degradation, dihydroxyacetone phosphate, can be converted to sugars via gluconeogenesis.
